A KEGG organism pathway
Organism: Corynebacterium breve (Prokaryotes > Bacteria > Actinomycetota > Corynebacterium)
Genes are placed on KEGG's reference pathway by orthology. The organism may not use every step.

Reactions
* L-Alanine <=> D-Alanine (R00401, EC 5.1.1.1). Catalysed by alanine racemase: alr (QP027_01765).
* D-Alanine => D-Alanyl-D-alanine. ATP + 2 D-Alanine <=> ADP + Orthophosphate + D-Alanyl-D-alanine (R01150, EC 6.3.2.4). Catalysed by D-alanine-D-alanine ligase: QP027_04870.
* D-Glutamate => UDP-N-acetylmuramoyl-L-alanyl-D-glutamate. ATP + UDP-N-acetylmuramoyl-L-alanine + D-Glutamate <=> ADP + Orthophosphate + UDP-N-acetylmuramoyl-L-alanyl-D-glutamate (R02783, EC 6.3.2.9). Catalysed by UDP-N-acetylmuramoylalanine--D-glutamate ligase: murD (QP027_07495).
* L-Glutamate <=> D-Glutamate (R00260, EC 5.1.1.3). Catalysed by glutamate racemase: murI (QP027_09010).
* D-Serine <=> Pyruvate. D-Serine <=> Pyruvate + Ammonia (R00221, EC 4.3.1.18). Catalysed by D-serine dehydratase: QP027_06690.
* D-Phenylalanine => Phenylpyruvate. D-Phenylalanine + H2O + Quinone <=> Phenylpyruvate + Ammonia + Hydroquinone (R01374, EC 1.4.5.1). Catalysed by D-amino-acid dehydrogenase: QP027_06415.
* meso-2,6-Diaminoheptanedioate => L-Lysine. meso-2,6-Diaminoheptanedioate <=> L-Lysine + CO2 (R00451, EC 4.1.1.20). Catalysed by diaminopimelate decarboxylase: lysA (QP027_04250).

The pathway described above: D-Amino acid metabolism - Corynebacterium breve
KEGG pathway cbre00470
Class: Metabolism > Metabolism of other amino acids
